A KEGG organism pathway
Organism: Streptococcus sanguinis (Prokaryotes > Bacteria > Bacilli > Streptococcus)
Derived from the reference map by orthology, which does not show that the pathway is active here.

## Reaction sequence 1
1. Pyruvate + Thiamin diphosphate => 2-(alpha-Hydroxyethyl)thiamine diphosphate. Pyruvate + Thiamin diphosphate <=> 2-(alpha-Hydroxyethyl)thiamine diphosphate + CO2 (R00014, EC 1.2.4.1). Catalysed by pyruvate dehydrogenase E1 component subunit alpha: acoA (SSA_1178); pyruvate dehydrogenase E1 component subunit beta: acoB (SSA_1176).
2. 2-(alpha-Hydroxyethyl)thiamine diphosphate + Enzyme N6-(lipoyl)lysine <=> [Dihydrolipoyllysine-residue acetyltransferase] S-acetyldihydrolipoyllysine + Thiamin diphosphate (R03270, EC 1.2.4.1). Catalysed by pyruvate dehydrogenase E1 component subunit alpha: acoA; pyruvate dehydrogenase E1 component subunit beta: acoB.
3. [Dihydrolipoyllysine-residue acetyltransferase] S-acetyldihydrolipoyllysine => Acetyl-CoA + Enzyme N6-(dihydrolipoyl)lysine. Acetyl-CoA + Enzyme N6-(dihydrolipoyl)lysine <=> CoA + [Dihydrolipoyllysine-residue acetyltransferase] S-acetyldihydrolipoyllysine (R02569, EC 2.3.1.12). Catalysed by pyruvate dehydrogenase E2 component (dihydrolipoyllysine-residue acetyltransferase): pdhC (SSA_1140), acoC (SSA_1175).
* Alternative to steps 1-3: Pyruvate => Acetyl-CoA. Pyruvate + CoA + NAD+ <=> Acetyl-CoA + CO2 + NADH + H+ (R00209, EC 1.2.1.104). Catalysed by pyruvate dehydrogenase E1 component subunit alpha: acoA; pyruvate dehydrogenase E1 component subunit beta: acoB; dihydrolipoyl dehydrogenase: pdhD (SSA_1137), acoL (SSA_1174); pyruvate dehydrogenase E2 component (dihydrolipoyllysine-residue acetyltransferase): pdhC, acoC.
4. Enzyme N6-(dihydrolipoyl)lysine <=> Enzyme N6-(lipoyl)lysine. Enzyme N6-(dihydrolipoyl)lysine + NAD+ <=> Enzyme N6-(lipoyl)lysine + NADH + H+ (R07618, EC 1.8.1.4). Catalysed by dihydrolipoyl dehydrogenase: pdhD, acoL.

## Further reactions
* Dihydrolipoylprotein <=> Lipoylprotein. Dihydrolipoylprotein + NAD+ <=> Lipoylprotein + NADH + H+ (R03815, EC 1.8.1.4). Catalysed by dihydrolipoyl dehydrogenase: pdhD, acoL.
* (R)-Lipoate => Lipoyl-AMP. ATP + (R)-Lipoate <=> Diphosphate + Lipoyl-AMP (R07770, EC 6.3.1.20). Catalysed by lipoate---protein ligase: lplA (SSA_1173).
* Octanoic acid => [Lipoyl-carrier protein E2]-N6-octanoyl-L-lysine. ATP + Octanoic acid + Lipoyl-carrier protein E2 <=> [Lipoyl-carrier protein E2]-N6-octanoyl-L-lysine + AMP + Diphosphate (R12429, EC 6.3.1.20). Catalysed by lipoate---protein ligase: lplA.
* (R)-Lipoate => Lipoylprotein. ATP + (R)-Lipoate + Glycine cleavage system H <=> Lipoylprotein + AMP + Diphosphate (R12433, EC 6.3.1.20). Catalysed by lipoate---protein ligase: lplA.
* Dihydrolipoate => Dihydrolipoyl-AMP. ATP + Dihydrolipoate <=> Dihydrolipoyl-AMP + Diphosphate (R12434). Catalysed by lipoate---protein ligase: lplA.
* (R)-Lipoate => Enzyme N6-(lipoyl)lysine. ATP + (R)-Lipoate + Lipoyl-carrier protein E2 <=> Enzyme N6-(lipoyl)lysine + AMP + Diphosphate (R12449, EC 6.3.1.20). Catalysed by lipoate---protein ligase: lplA.

The pathway described above: Lipoic acid metabolism - Streptococcus sanguinis
KEGG pathway ssa00785
Class: Metabolism > Metabolism of cofactors and vitamins

## Modules complete in this genome
* Pyruvate oxidation, pyruvate => acetyl-CoA (M00307)
